Carbohydrate-active enzymes of one genome, by CAZy family (locus or protein name [GenBank protein]).
Glycoside Hydrolases (GH) in 93 proteins; GlycosylTransferases (GT) in 103 proteins; Polysaccharide Lyases (PL) in 9 proteins; Carbohydrate Esterases (CE) in 10 proteins; Auxiliary Activitys (AA) in 24 proteins; Carbohydrate-Binding Modules (CBM) in 11 proteins

GH2 (1): JCM10450v2_001933 [BGP46093.1]
GH3 (4): JCM10450v2_001316 [BGP45497.1]; JCM10450v2_000738 [BGP44923.1]; JCM10450v2_003703 [BGP47838.1]; JCM10450v2_004009 [BGP48137.1]
GH5 (14): JCM10450v2_006267 [BGP50348.1]; JCM10450v2_003465 [BGP47600.1]; JCM10450v2_002272 [BGP46428.1]; JCM10450v2_007861 [BGP51901.1]; JCM10450v2_008235 [BGP52264.1]; JCM10450v2_001189 [BGP45371.1]; JCM10450v2_002770 [BGP46918.1]; JCM10450v2_002852 [BGP47000.1]; JCM10450v2_007862 [BGP51902.1]; JCM10450v2_008217 [BGP52246.1]; JCM10450v2_005540 [BGP49638.1]; JCM10450v2_008219 [BGP52248.1]; JCM10450v2_001840 [BGP46001.1]; JCM10450v2_001924 [BGP46084.1]
GH13 (2): JCM10450v2_005124 [BGP49241.1]; JCM10450v2_004933 [BGP49054.1]
GH13+GH133 (1): JCM10450v2_000072 (Gdb1) [BGP44261.1]
GH15 (3): JCM10450v2_003718 [BGP47853.1]; JCM10450v2_006122 [BGP50206.1]; JCM10450v2_003721 [BGP47856.1]
GH15+CBM20 (1): JCM10450v2_002940 (fragment) [BGP47088.1]
GH16 (18): JCM10450v2_004109 [BGP48237.1]; JCM10450v2_000127 [BGP44316.1]; JCM10450v2_006521 [BGP50602.1]; JCM10450v2_000079 [BGP44268.1]; JCM10450v2_002166 (Utr2_1) [BGP46324.1]; JCM10450v2_004372 [BGP48496.1]; JCM10450v2_006695 [BGP50769.1]; JCM10450v2_004134 [BGP48262.1]; JCM10450v2_004373 [BGP48497.1]; JCM10450v2_002886 [BGP47034.1]; JCM10450v2_004252 [BGP48379.1]; JCM10450v2_002326 [BGP46481.1]; JCM10450v2_000038 [BGP44227.1]; JCM10450v2_004094 [BGP48222.1]; JCM10450v2_004137 [BGP48265.1]; JCM10450v2_006266 [BGP50347.1]; JCM10450v2_001137 [BGP45319.1]; JCM10450v2_003882 [BGP48012.1]
GH17 (1): JCM10450v2_005413 [BGP49521.1]
GH18 (6): JCM10450v2_006404 [BGP50485.1]; JCM10450v2_003777 (Cht4) [BGP47912.1]; JCM10450v2_002995 [BGP47143.1]; JCM10450v2_000159 [BGP44348.1]; JCM10450v2_000105 (Chi-1) [BGP44294.1]; JCM10450v2_002918 [BGP47066.1]
GH20 (2): JCM10450v2_005595 (fragment) [BGP49690.1]; JCM10450v2_000356 (Nag1) (fragment) [BGP44542.1]
GH23 (2): JCM10450v2_001839 [BGP46000.1]; JCM10450v2_003231 [BGP47379.1]
GH26 (4): JCM10450v2_006261 [BGP50342.1]; JCM10450v2_007744 [BGP51788.1]; JCM10450v2_000146 [BGP44335.1]; JCM10450v2_008255 [BGP52284.1]
GH28 (2): JCM10450v2_007420 [BGP51478.1]; JCM10450v2_007428 [BGP51485.1]
GH31 (1): JCM10450v2_004323 (Rot2) [BGP48447.1]
GH32 (1): JCM10450v2_007347 (Inv1) [BGP51405.1]
GH36 (1): JCM10450v2_001551 [BGP45721.1]
GH37 (1): JCM10450v2_002357 (Nth1_2) [BGP46512.1]
GH38 (1): JCM10450v2_002225 (Ams1) [BGP46381.1]
GH43 (2): JCM10450v2_002059 [BGP46219.1]; JCM10450v2_002828 [BGP46976.1]
GH45 (1): JCM10450v2_003762 (fragment) [BGP47897.1]
GH47 (4): JCM10450v2_000465 [BGP44651.1]; JCM10450v2_002367 (Mns1) [BGP46522.1]; JCM10450v2_006406 [BGP50487.1]; JCM10450v2_008090 [BGP52119.1]
GH63 (1): JCM10450v2_005954 (Cwh41) [BGP50046.1]
GH65+CBMnc (1): JCM10450v2_002839 (Ath1) [BGP46987.1]
GH71+GH71 (1): JCM10450v2_001892 [BGP46052.1]
GH75 (1): JCM10450v2_007635 [BGP51685.1]
GH76 (1): JCM10450v2_000032 [BGP44221.1]
GH85 (1): JCM10450v2_003070 [BGP47218.1]
GH88 (1): JCM10450v2_003870 (fragment) [BGP48000.1]
GH128 (3): JCM10450v2_003091 [BGP47239.1]; JCM10450v2_006612 (Psd2) (fragment) [BGP50687.1]; JCM10450v2_007990 [BGP52019.1]
GH135 (1): JCM10450v2_004113 [BGP48241.1]
GH152 (4): JCM10450v2_002744 [BGP46893.1]; JCM10450v2_002743 (fragment) [BGP46892.1]; JCM10450v2_000543 [BGP44729.1]; JCM10450v2_005017 (fragment) [BGP49136.1]
GHnc (2): JCM10450v2_008350 [BGP52372.1]; JCM10450v2_005853 [BGP49948.1]
GT1 (3): JCM10450v2_000927 (Atg26) [BGP45110.1]; JCM10450v2_003173 (Alg14) [BGP47321.1]; JCM10450v2_004810 (Alg13) (fragment) [BGP48931.1]
GT2 (12): JCM10450v2_005774 (Chs4_2) [BGP49869.1]; JCM10450v2_002848 [BGP46996.1]; JCM10450v2_004455 [BGP48579.1]; JCM10450v2_004608 [BGP48732.1]; JCM10450v2_001087 [BGP45269.1]; JCM10450v2_002895 [BGP47043.1]; JCM10450v2_000665 [BGP44850.1]; JCM10450v2_006180 [BGP50264.1]; JCM10450v2_003973 (Alg5) [BGP48101.1]; JCM10450v2_002474 [BGP46627.1]; JCM10450v2_005719 (Chs3_2) [BGP49814.1]; JCM10450v2_002698 (Chs3_1) [BGP46848.1]
GT2+GT4 (3): JCM10450v2_007748 [BGP51792.1]; JCM10450v2_002408 [BGP46561.1]; JCM10450v2_007676 [BGP51726.1]
GT3 (1): JCM10450v2_007120 (Gsy1) [BGP51191.1]
GT4 (5): JCM10450v2_005916 (Alg11) [BGP50010.1]; JCM10450v2_003946 (Spt14) [BGP48074.1]; JCM10450v2_004939 [BGP49060.1]; JCM10450v2_005600 (fragment) [BGP49695.1]; JCM10450v2_001579 (Alg2) [BGP45749.1]
GT5 (1): JCM10450v2_002685 [BGP46835.1]
GT8 (3): JCM10450v2_002961 (Glg2) [BGP47109.1]; JCM10450v2_003017 [BGP47165.1]; JCM10450v2_003311 [BGP47459.1]
GT10 (1): JCM10450v2_001811 [BGP45972.1]
GT15 (5): JCM10450v2_002081 [BGP46241.1]; JCM10450v2_005749 [BGP49844.1]; JCM10450v2_002174 (Ktr1) [BGP46332.1]; JCM10450v2_007726 [BGP51770.1]; JCM10450v2_007275 [BGP51337.1]
GT17 (1): JCM10450v2_001847 [BGP46008.1]
GT20 (2): JCM10450v2_005044 [BGP49161.1]; JCM10450v2_006596 (Tps1) [BGP50671.1]
GT21 (1): JCM10450v2_001795 (Hsx11) [BGP45956.1]
GT22 (4): JCM10450v2_005528 (Smp3) (fragment) [BGP49627.1]; JCM10450v2_007929 (Ecm39) [BGP51969.1]; JCM10450v2_006705 (Gpi10) (fragment) [BGP50779.1]; JCM10450v2_002638 (Alg9) [BGP46790.1]
GT24 (1): JCM10450v2_004031 (Kre5_2) [BGP48159.1]
GT31 (5): JCM10450v2_001773 [BGP45938.1]; JCM10450v2_005062 [BGP49179.1]; JCM10450v2_002041 [BGP46201.1]; JCM10450v2_005316 [BGP49425.1]; JCM10450v2_007688 [BGP51738.1]
GT31+GT32 (1): JCM10450v2_000066 [BGP44255.1]
GT32 (3): JCM10450v2_000375 [BGP44561.1]; JCM10450v2_007905 [BGP51945.1]; JCM10450v2_001092 [BGP45274.1]
GT33 (1): JCM10450v2_006201 (Alg1) [BGP50285.1]
GT35 (1): JCM10450v2_003224 (Gph1) [BGP47372.1]
GT39 (3): JCM10450v2_003659 (Pmt4) [BGP47794.1]; JCM10450v2_005349 (Pmt1) [BGP49458.1]; JCM10450v2_000961 (Pmt2) [BGP45144.1]
GT41 (1): JCM10450v2_000876 [BGP45059.1]
GT47 (1): JCM10450v2_001127 [BGP45309.1]
GT48 (1): JCM10450v2_001240 (Fks1) [BGP45422.1]
GT49 (3): JCM10450v2_000700 [BGP44885.1]; JCM10450v2_005579 (fragment) [BGP49675.1]; JCM10450v2_003228 [BGP47376.1]
GT50 (1): JCM10450v2_006029 (Gpi14) [BGP50118.1]
GT57 (2): JCM10450v2_004479 (Alg8) [BGP48603.1]; JCM10450v2_007705 (Alg6) [BGP51755.1]
GT58 (1): JCM10450v2_008231 (Alg3) (fragment) [BGP52260.1]
GT59 (1): JCM10450v2_007878 (Alg10) [BGP51918.1]
GT62 (2): JCM10450v2_007879 (Mnn9) [BGP51919.1]; JCM10450v2_007011 [BGP51083.1]
GT64 (1): JCM10450v2_003739 [BGP47874.1]
GT66 (1): JCM10450v2_003671 (Stt3) [BGP47806.1]
GT69 (3): JCM10450v2_004691 [BGP48815.1]; JCM10450v2_004129 [BGP48257.1]; JCM10450v2_005618 [BGP49713.1]
GT71 (4): JCM10450v2_000295 (fragment) [BGP44481.1]; JCM10450v2_002209 [BGP46367.1]; JCM10450v2_007604 [BGP51654.1]; JCM10450v2_004381 [BGP48505.1]
GT76 (1): JCM10450v2_006605 (Gpi18) [BGP50680.1]
GT90 (10): JCM10450v2_004470 (Kdelc1_2) [BGP48594.1]; JCM10450v2_004382 [BGP48506.1]; JCM10450v2_004356 [BGP48480.1]; JCM10450v2_004163 [BGP48291.1]; JCM10450v2_004189 [BGP48317.1]; JCM10450v2_007641 [BGP51691.1]; JCM10450v2_003474 (Kdelc1_1) [BGP47609.1]; JCM10450v2_006087 [BGP50176.1]; JCM10450v2_004259 [BGP48386.1]; JCM10450v2_004112 [BGP48240.1]
GT139 (1): JCM10450v2_000897 [BGP45080.1]
GTnc (6): JCM10450v2_001592 (fragment) [BGP45762.1]; JCM10450v2_006869 [BGP50943.1]; JCM10450v2_001596 (fragment) [BGP45766.1]; JCM10450v2_006860 [BGP50934.1]; JCM10450v2_007687 [BGP51737.1]; JCM10450v2_004374 [BGP48498.1]
GTnc+GT2+GTnc (1): JCM10450v2_004667 [BGP48791.1]
PL4 (1): JCM10450v2_005643 [BGP49738.1]
PL14 (5): JCM10450v2_006865 [BGP50939.1]; JCM10450v2_002922 [BGP47070.1]; JCM10450v2_001642 [BGP45812.1]; JCM10450v2_006863 [BGP50937.1]; JCM10450v2_006557 [BGP50638.1]
PL35 (1): JCM10450v2_003423 [BGP47560.1]
CE4 (8): JCM10450v2_007514 [BGP51567.1]; JCM10450v2_006336 [BGP50417.1]; JCM10450v2_006316 [BGP50397.1]; JCM10450v2_006332 (Cda2) [BGP50413.1]; JCM10450v2_001079 [BGP45262.1]; JCM10450v2_000635 [BGP44820.1]; JCM10450v2_007515 [BGP51568.1]; JCM10450v2_005046 [BGP49163.1]
CE5 (1): JCM10450v2_003422 (fragment) [BGP47559.1]
CE16 (1): JCM10450v2_004920 [BGP49041.1]
AA1 (2): JCM10450v2_006939 (Fet3) [BGP51013.1]; JCM10450v2_004993 [BGP49114.1]
AA2 (2): JCM10450v2_004936 (Ccp1) [BGP49057.1]; JCM10450v2_007845 (Ccp2) [BGP51885.1]
AA3 (4): JCM10450v2_008001 [BGP52030.1]; JCM10450v2_002173 (fragment) [BGP46331.1]; JCM10450v2_002315 [BGP46470.1]; JCM10450v2_008167 [BGP52196.1]
AA4 (2): JCM10450v2_004477 [BGP48601.1]; JCM10450v2_001407 [BGP45588.1]
AA5 (4): JCM10450v2_008385 [BGP52407.1]; JCM10450v2_001344 [BGP45525.1]; JCM10450v2_001410 [BGP45591.1]; JCM10450v2_007998 [BGP52027.1]
AA6 (1): JCM10450v2_004403 [BGP48527.1]
AA9 (2): JCM10450v2_002938 [BGP47086.1]; JCM10450v2_002941 [BGP47089.1]
AA11 (2): JCM10450v2_001047 [BGP45230.1]; JCM10450v2_000096 [BGP44285.1]
AA14 (4): JCM10450v2_003119 (fragment) [BGP47267.1]; JCM10450v2_007540 (fragment) [BGP51592.1]; JCM10450v2_005534 [BGP49633.1]; JCM10450v2_004929 [BGP49050.1]
AAnc (1): JCM10450v2_004325 [BGP48449.1]
CBM1+CBM1 (1): JCM10450v2_007811 [BGP51855.1]
CBM1+PL1 (2): JCM10450v2_004091 [BGP48219.1]; JCM10450v2_004081 [BGP48209.1]
CBM18+GH16 (1): JCM10450v2_008250 (Utr2_2) [BGP52279.1]
CBM21 (1): JCM10450v2_001639 [BGP45809.1]
CBM48 (2): JCM10450v2_002880 (Gal83) [BGP47028.1]; JCM10450v2_004454 (Crp1) [BGP48578.1]
CBM48+GH13 (1): JCM10450v2_000114 (Glc3) [BGP44303.1]
CBM50 (1): JCM10450v2_004603 [BGP48727.1]

The entry described above is Rhodotorula kratochvilovae JCM10450.